Organism: Beta vulgaris subsp. vulgaris
Source: SugarbeetCyc enzyme list, placed on PMN pathways by enzyme name (computationally predicted pathway/genome database)

Reactions in order:
1. a stearoyl-[acp] + 2 reduced ferredoxin [iron-sulfur] cluster + dioxygen + 2 H+ => an oleoyl-[acp] + 2 oxidized ferredoxin [iron-sulfur] cluster + 2 H2O (EC 1.14.19.2)
   enzyme: stearoyl-[acyl-carrier-protein] 9-desaturase, encoded by BV4_074670_PWZG, BV3_058660_ZEUJ, BV3_058690_PHCA
2. an oleoyl-[acp] + H2O => a soluble [acyl-carrier protein] + oleate + H+ (EC 3.1.2.14)
   enzyme: Oleoyl-[acyl-carrier-protein] hydrolase, encoded by BV7_176720_ZSID, BV7_179730_PDDX, BV8_195640_NJIG, BV5_126440_PJPN
3. oleate + coenzyme A + ATP => oleoyl-CoA + AMP + diphosphate (EC 6.2.1.3)
   enzyme: acyl-CoA synthetase, encoded by BV9_206090_RNUZ, BV1_003210_PSHT, BV4_081450_RXEY, BV9_218160_YADT, BV1_020360_AUUK, BV5_098860_EOFS, BV5_122220_ARXS

Genes (14): BV4_074670_PWZG, BV3_058660_ZEUJ, BV3_058690_PHCA, BV7_176720_ZSID, BV7_179730_PDDX, BV8_195640_NJIG, BV5_126440_PJPN, BV9_206090_RNUZ, BV1_003210_PSHT, BV4_081450_RXEY, BV9_218160_YADT, BV1_020360_AUUK, BV5_098860_EOFS, BV5_122220_ARXS

This is the pathway oleate biosynthesis I (plants)

Identifier: PWY-5147
Synonyms: stearoyl-ACP desaturation pathway
Pathway class: Oleate Biosynthesis
Part of: superpathway of fatty acid biosynthesis II (plant)
Linked pathways: a stearoyl-[acp] -> stearate biosynthesis II (bacteria and plants)
Evidence in the reference record: computational

Summary (from the reference record of this pathway):
In most plants, the primary products of the fatty acid biosynthesis pathway (fatty acid elongation -- saturated) are palmitoyl-ACP (16:0-ACP) and stearoyl-ACP (18:0-ACP) which give rise to the two commonly found saturated fatty acids palmitate (16:0) and stearate (18:0) respectively. In addition to saturated fatty acids, plants also produce a large amount of unsaturated fatty acids such as 16:1, 16:2, 16:3, 18:1, 18:2, and 18:3. Stearoyl-ACP desaturase (a delta9 desaturase) is ubiquitous to plants. It introduces the first double bond to stearoyl-ACP in generating oleoyl-ACP (18:1-ACP) which gives rise to oleate (18:1), the most common mono-unsaturated fatty acid. After free oleate and palmitate have been incorporated into lipids, additional double bounds are inserted to give rise to 16:1, 16:2, 16:3, 18:2, and 18:3 unsaturated fatty acids (glycolipid desaturation, phospholipid desaturation).
